Fe-Mo cofactor biosynthesis in Halothiobacillus diazotrophicus

Class: Cofactor biosynthesis. Proteins placed by automatic annotation (unreviewed entries).

Other members. Genes: A9404_01600 (A0A191ZEE8), A9404_01700 (A0A191ZEG2)
